A KEGG organism pathway
Organism: Labrenzia sp. THAF35 (Prokaryotes > Bacteria > Alphaproteobacteria > Labrenzia)
Derived from the reference map by orthology, which does not show that the pathway is active here.

## Reaction sequence 1
1) L-Glutamate => L-Glutamyl 5-phosphate. ATP + L-Glutamate <=> ADP + L-Glutamyl 5-phosphate (R00239, EC 2.7.2.11). Catalysed by glutamate 5-kinase: proB (FIU93_27460).
2) L-Glutamyl 5-phosphate => L-Glutamate 5-semialdehyde. L-Glutamate 5-semialdehyde + Orthophosphate + NADP+ <=> L-Glutamyl 5-phosphate + NADPH + H+ (R03313, EC 1.2.1.41). Catalysed by glutamate-5-semialdehyde dehydrogenase: proA3 (FIU93_27455).
3) L-Glutamate 5-semialdehyde <=> (S)-1-Pyrroline-5-carboxylate. L-Glutamate 5-semialdehyde <=> (S)-1-Pyrroline-5-carboxylate + H2O (R03314). Non-enzymatic.
4) (S)-1-Pyrroline-5-carboxylate <=> L-Proline. L-Proline + NADP+ <=> (S)-1-Pyrroline-5-carboxylate + NADPH + H+ (R01251, EC 1.5.1.2). Catalysed by pyrroline-5-carboxylate reductase: proC1 (FIU93_09490), proC2 (FIU93_13085), proC3 (FIU93_28015).

## Reaction sequence 2
1) L-Arginine => L-Ornithine. L-Arginine + H2O <=> L-Ornithine + Urea (R00551, EC 3.5.3.1). Catalysed by arginase: arcA (FIU93_05745).
2) L-Ornithine => Putrescine. L-Ornithine <=> Putrescine + CO2 (R00670, EC 4.1.1.17). Catalysed by ornithine decarboxylase: ldc1 (FIU93_14655), ldc2 (FIU93_17075).

## Reaction sequence 3
1) L-Proline => (S)-1-Pyrroline-5-carboxylate. L-Proline + Quinone <=> (S)-1-Pyrroline-5-carboxylate + Hydroquinone (R01253, EC 1.5.5.2). Catalysed by RHH-type transcriptional regulator, proline utilization regulon repressor / proline dehydrogenase / delta 1-pyrroline-5-carboxylate dehydrogenase: putA (FIU93_02365).
2) (S)-1-Pyrroline-5-carboxylate <=> L-Glutamate 5-semialdehyde. L-Glutamate 5-semialdehyde <=> (S)-1-Pyrroline-5-carboxylate + H2O (R03314). Non-enzymatic.
3) L-Glutamate 5-semialdehyde => L-Glutamate. L-Glutamate 5-semialdehyde + NADP+ + H2O <=> L-Glutamate + NADPH + H+ (R13148, EC 1.2.1.88). Catalysed by RHH-type transcriptional regulator, proline utilization regulon repressor / proline dehydrogenase / delta 1-pyrroline-5-carboxylate dehydrogenase: putA.

## Reaction sequence 4 (genes listed for only part of it)
1) Putrescine => gamma-L-Glutamylputrescine. Reaction R07414. No gene is listed for this step.
2) gamma-L-Glutamylputrescine => gamma-Glutamyl-gamma-aminobutyraldehyde. gamma-L-Glutamylputrescine + H2O + Oxygen <=> gamma-Glutamyl-gamma-aminobutyraldehyde + Ammonia + Hydrogen peroxide (R07415, EC 1.4.3.-). Catalysed by gamma-glutamylputrescine oxidase: puuB4 (FIU93_28530).
3) gamma-Glutamyl-gamma-aminobutyraldehyde => 4-(L-gamma-Glutamylamino)butanoate. gamma-Glutamyl-gamma-aminobutyraldehyde + NAD+ + H2O <=> 4-(L-gamma-Glutamylamino)butanoate + NADH + H+ (R07417, EC 1.2.1.99). Catalysed by 4-(gamma-glutamylamino)butanal dehydrogenase: puuC1 (FIU93_04260), puuC2 (FIU93_12395). Alternatively: gamma-Glutamyl-gamma-aminobutyraldehyde + NADP+ + H2O <=> 4-(L-gamma-Glutamylamino)butanoate + NADPH + H+ (R07418, EC 1.2.1.99). Catalysed by 4-(gamma-glutamylamino)butanal dehydrogenase: puuC1, puuC2.
4) 4-(L-gamma-Glutamylamino)butanoate => 4-Aminobutanoate. Reaction R07419. No gene is listed for this step.

## Further reactions
- Agmatine => Putrescine. Agmatine + H2O <=> Putrescine + Urea (R01157, EC 3.5.3.11). Catalysed by agmatinase: pah1 (FIU93_05415), FIU93_12920, pah2 (FIU93_20330), speB (FIU93_22130).
- N4-Acetylaminobutanal => 4-Acetamidobutanoate. N4-Acetylaminobutanal + NAD+ + H2O <=> 4-Acetamidobutanoate + NADH + H+ (R05050, EC 1.2.1.3). Catalysed by aldehyde dehydrogenase (NAD+): gbsA2 (FIU93_09255), ald2 (FIU93_16680), betB3 (FIU93_25300), gbsA3 (FIU93_28555).
- (S)-1-Pyrroline-5-carboxylate <=> L-Proline. L-Proline + NAD+ <=> (S)-1-Pyrroline-5-carboxylate + NADH + H+ (R01248, EC 1.5.1.2). Catalysed by pyrroline-5-carboxylate reductase: proC1, proC2, proC3.
- 4-Guanidinobutanamide => 4-Guanidinobutanoate. 4-Guanidinobutanamide + H2O <=> 4-Guanidinobutanoate + Ammonia (R03180, EC 3.5.1.4). Catalysed by amidase: amiE (FIU93_29825).
- L-Arginine => 5-Guanidino-2-oxopentanoate. L-Arginine + Pyruvate <=> 5-Guanidino-2-oxopentanoate + L-Alanine (R08197, EC 2.6.1.84). Catalysed by arginine:pyruvate transaminase: aruH (FIU93_14270).
- 4-Aminobutyraldehyde => 4-Aminobutanoate. 4-Aminobutyraldehyde + NADP+ + H2O <=> 4-Aminobutanoate + NADPH + H+ (R01986, EC 1.2.1.3). Catalysed by aldehyde dehydrogenase (NAD+): gbsA2, ald2, betB3, gbsA3.
- 4-Aminobutyraldehyde => 4-Aminobutanoate. 4-Aminobutyraldehyde + NAD+ + H2O <=> 4-Aminobutanoate + NADH + H+ (R02549, EC 1.2.1.3). Catalysed by aldehyde dehydrogenase (NAD+): gbsA2, ald2, betB3, gbsA3.
- Putrescine => 4-Aminobutyraldehyde. Putrescine + Pyruvate <=> 4-Aminobutyraldehyde + L-Alanine (R08714, EC 2.6.1.113). Catalysed by putrescine---pyruvate transaminase: FIU93_01625.
- Carboxyspermidine => Spermidine. Carboxyspermidine <=> Spermidine + CO2 (R09081, EC 4.1.1.96). Catalysed by carboxynorspermidine decarboxylase: nspC (FIU93_04190).
- Creatine => Urea + Sarcosine. Creatine + H2O <=> Sarcosine + Urea (R01566, EC 3.5.3.3). Catalysed by creatinase: FIU93_04385.
- Creatinine <=> Creatine. Creatinine + H2O <=> Creatine (R01884, EC 3.5.2.10). Catalysed by creatinine amidohydrolase: crnA1 (FIU93_04705), crnA2 (FIU93_09790).
- Creatinine => N-Methylhydantoin. Creatinine + H2O <=> N-Methylhydantoin + Ammonia (R02922, EC 3.5.4.21). Catalysed by cytosine/creatinine deaminase: codA1 (FIU93_04680), codA2 (FIU93_13020), codA3 (FIU93_18265).
- N-Methylhydantoin <=> N-Carbamoylsarcosine. ATP + N-Methylhydantoin + 2 H2O <=> ADP + Orthophosphate + N-Carbamoylsarcosine (R03187, EC 3.5.2.14). Catalysed by N-methylhydantoinase A: apc1 (FIU93_07125); N-methylhydantoinase B: apc2 (FIU93_07135).
- L-Glutamate 5-semialdehyde => L-Glutamate. L-Glutamate 5-semialdehyde + NAD+ + H2O <=> L-Glutamate + NADH + H+ (R00245, EC 1.2.1.88). Catalysed by RHH-type transcriptional regulator, proline utilization regulon repressor / proline dehydrogenase / delta 1-pyrroline-5-carboxylate dehydrogenase: putA.
- (S)-1-Pyrroline-5-carboxylate => L-Glutamate. (S)-1-Pyrroline-5-carboxylate + NAD+ + 2 H2O <=> L-Glutamate + NADH + H+ (R00707, EC 1.2.1.88). Catalysed by RHH-type transcriptional regulator, proline utilization regulon repressor / proline dehydrogenase / delta 1-pyrroline-5-carboxylate dehydrogenase: putA.
- L-1-Pyrroline-3-hydroxy-5-carboxylate => Hydroxyproline. Hydroxyproline + NAD+ <=> L-1-Pyrroline-3-hydroxy-5-carboxylate + NADH + H+ (R03291, EC 1.5.1.2). Catalysed by pyrroline-5-carboxylate reductase: proC1, proC2, proC3.
- L-1-Pyrroline-3-hydroxy-5-carboxylate => Hydroxyproline. Hydroxyproline + NADP+ <=> L-1-Pyrroline-3-hydroxy-5-carboxylate + NADPH + H+ (R03293, EC 1.5.1.2). Catalysed by pyrroline-5-carboxylate reductase: proC1, proC2, proC3.
- L-4-Hydroxyglutamate semialdehyde => L-erythro-4-Hydroxyglutamate. L-erythro-4-Hydroxyglutamate + NADH + H+ <=> L-4-Hydroxyglutamate semialdehyde + NAD+ + H2O (R05051, EC 1.2.1.88). Catalysed by RHH-type transcriptional regulator, proline utilization regulon repressor / proline dehydrogenase / delta 1-pyrroline-5-carboxylate dehydrogenase: putA.
- L-erythro-4-Hydroxyglutamate => (4R)-4-Hydroxy-2-oxoglutarate. L-erythro-4-Hydroxyglutamate + 2-Oxoglutarate <=> (4R)-4-Hydroxy-2-oxoglutarate + L-Glutamate (R05052, EC 2.6.1.1). Catalysed by aspartate aminotransferase: FIU93_13590.
- L-erythro-4-Hydroxyglutamate => (4R)-4-Hydroxy-2-oxoglutarate. D-Aspartate + (4R)-4-Hydroxy-2-oxoglutarate <=> Oxaloacetate + L-erythro-4-Hydroxyglutamate (R05053, EC 2.6.1.21). Catalysed by D-alanine transaminase: dat (FIU93_20125).
- L-1-Pyrroline-3-hydroxy-5-carboxylate => L-erythro-4-Hydroxyglutamate. L-1-Pyrroline-3-hydroxy-5-carboxylate + NAD+ + 2 H2O <=> L-erythro-4-Hydroxyglutamate + NADH + H+ (R04444, EC 1.2.1.88). Catalysed by RHH-type transcriptional regulator, proline utilization regulon repressor / proline dehydrogenase / delta 1-pyrroline-5-carboxylate dehydrogenase: putA.
- L-1-Pyrroline-3-hydroxy-5-carboxylate => L-erythro-4-Hydroxyglutamate. L-1-Pyrroline-3-hydroxy-5-carboxylate + NADP+ + 2 H2O <=> L-erythro-4-Hydroxyglutamate + NADPH + H+ (R04445, EC 1.2.1.88). Catalysed by RHH-type transcriptional regulator, proline utilization regulon repressor / proline dehydrogenase / delta 1-pyrroline-5-carboxylate dehydrogenase: putA.
- 1-Pyrroline-2-carboxylate => L-Proline. L-Proline + NAD+ <=> 1-Pyrroline-2-carboxylate + NADH + H+ (R01246, EC 1.5.1.49). Catalysed by 1-pyrroline-2-carboxylate reductase [NAD(P)H]: FIU93_03230.
- 1-Pyrroline-2-carboxylate => L-Proline. L-Proline + NADP+ <=> 1-Pyrroline-2-carboxylate + NADPH + H+ (R01249, EC 1.5.1.49). Catalysed by 1-pyrroline-2-carboxylate reductase [NAD(P)H]: FIU93_03230.
- L-Ornithine <=> L-Proline. L-Ornithine <=> L-Proline + Ammonia (R00671, EC 4.3.1.12). Catalysed by ornithine cyclodeaminase: rapL2 (FIU93_05740).
- trans-3-Hydroxy-L-proline => 1-Pyrroline-2-carboxylate. trans-3-Hydroxy-L-proline <=> 1-Pyrroline-2-carboxylate + H2O (R04374, EC 4.2.1.77). Catalysed by trans-L-3-hydroxyproline dehydratase: FIU93_09485.
- Carboxynorspermidine => Norspermidine. Carboxynorspermidine <=> Norspermidine + CO2 (R09082, EC 4.1.1.96). Catalysed by carboxynorspermidine decarboxylase: nspC.
- cis-3-Hydroxy-L-proline => 1-Pyrroline-2-carboxylate. cis-3-Hydroxy-L-proline <=> 1-Pyrroline-2-carboxylate + H2O (R11625, EC 4.2.1.171). Catalysed by cis-L-3-hydroxyproline dehydratase: hpbD2 (FIU93_09480).

Name of this pathway: Arginine and proline metabolism - Labrenzia sp. THAF35
KEGG pathway labt00330
Class: Metabolism > Amino acid metabolism

## Modules complete in this genome
- Polyamine biosynthesis, arginine => ornithine => putrescine (M00134)
- Proline biosynthesis, glutamate => proline (M00015)
- Proline degradation, proline => glutamate (M00970)
